One subsystem of 730.57 (emmamglass/Bacterial_Pathogens_GENRE_Database), a genome-scale metabolic model of Pseudactinobacillus ducreyi: 10 reactions and 13 genes.
The model file names no subsystems; reactions are grouped by the subsystem or pathway that their identifiers have in BiGG, VMH, KEGG or MetaCyc, so a group may be only a fragment of its pathway.
Identifiers like bsy:I653_04775 are KEGG genes, often of other species, which seem to stand in for this genome's matching genes.

- L-2-Aminoadipate + 2-Oxoglutarate ⇌ 2-Oxoadipate + L-Glutamate in the cytosol. 2-Aminoadipic Aminotransferase (EC 2.6.1.39), encoded by bsy:I653_04775 or cfm:BJL90_18620.
- N-Succinyl-L-2,6-diaminopimelate + 2-Oxoglutarate ⇌ N-Succinyl-L-2-amino-6-oxopimelate + L-Glutamate in the cytosol. N-Succinyl-L-2,6-Diaminoheptanedioate:2-Oxoglutarate Amino-Transferase (EC 2.6.1.17), encoded by hdu:HD_0892.
- tetrahydrodipicolinate + H2O + Succinyl-CoA ⇌ N-Succinyl-L-2-amino-6-oxopimelate + CoA in the cytosol. Succinyl-Coa:2,3,4,5-Tetrahydropyridine-2,6-Dicarboxylate N-Succinyltransferase (EC 2.3.1.117), encoded by aat:D11S_1246.
- N-Succinyl-L-2,6-diaminopimelate + H2O ⇌ LL-2,6-Diaminopimelate + Succinate in the cytosol. N-Succinyl-LL-2,6-diaminoheptanedioate amidohydrolase (EC 3.5.1.18), encoded by hdu:HD_0642.
- LL-2,6-Diaminopimelate ⇌ meso-2,6-Diaminopimelate in the cytosol. DAPE (EC 5.1.1.7), encoded by hdu:HD_0026.
- meso-2,6-Diaminopimelate + H+ → CO2 + L-Lysine in the cytosol. DAP-decarboxylase (EC 4.1.1.20), encoded by hdu:HD_0036.
- ATP + meso-2,6-Diaminopimelate + UDP-N-acetylmuramoyl-L-alanyl-D-glutamate → UDP-N-acetylmuramoyl-L-alanyl-D-gamma-glutamyl-meso-2-6-diaminopimelate + ADP + Phosphate + H+ in the cytosol. Udp-N-Acetylmuramoyl-L-Alanyl-D-Glutamate:(L)-Meso-2,6-Diaminoheptanedioate Gamma-Ligase (Adp-Forming) (EC 6.3.2.13), encoded by hdu:HD_0242.
- Ala-Ala + UDP-N-acetylmuramoyl-L-alanyl-D-gamma-glutamyl-meso-2-6-diaminopimelate + ATP ⇌ ADP + Phosphate + H+ + UDP-N-acetylmuramoyl-L-alanyl-D-glutamyl-6-carboxy-L-lysyl-D-alanyl- D-alanine in the cytosol. UDP-N-acetylmuramoyl-L-alanyl-D-glutamyl-meso-2,6-diaminopimeloyl-D-alanyl-D-alanine synthetase (EC 6.3.2.10, 6.3.2.15), encoded by kim:G3T16_04170 or hdu:HD_0243 or halk:CUU95_12670 or hmo:HM1_1592.
- NAD + tetrahydrodipicolinate ⇌ Dihydrodipicolinate + NADH + H+ in the cytosol. (S)-2,3,4,5-tetrahydropyridine-2,6-dicarboxylate:NAD(P)+ oxidoreductase (EC 1.3.1.26), encoded by hdu:HD_1398.
- NADP + tetrahydrodipicolinate ⇌ NADPH + H+ + Dihydrodipicolinate in the cytosol. (S)-2,3,4,5-tetrahydropyridine-2,6-dicarboxylate:NAD(P)+ oxidoreductase (EC 1.3.1.26), encoded by hdu:HD_1398.

Genes: bsy:I653_04775, cfm:BJL90_18620, hdu:HD_0892, kim:G3T16_04170, hdu:HD_0243, halk:CUU95_12670, hmo:HM1_1592, hdu:HD_0036, hdu:HD_0642, hdu:HD_0242, aat:D11S_1246, hdu:HD_1398, hdu:HD_0026

Subsystem: Lysine biosynthesis